# Cytoskeleton organisation > actin and tubulin folding > post-CCT Tubulin folding pathway > TFC tubulin folding cofactors > cofactor (TFC-A)

Organism: Selaginella moellendorffii
Source: MapMan bin assignment (PLAZA 5.0)

Genes assigned to this bin (1):
- SMO140G0024

Identifier: 20.3.3.1.1
Parent bin: Cytoskeleton organisation > actin and tubulin folding > post-CCT Tubulin folding pathway > TFC tubulin folding cofactors
